Ribosome 50S subunit in Lonsdalea britannica 477

Genome GCF_003515985.1 (Gammaproteobacteria); 33 of 33 orthologous groups present.

- RplA, Ribosomal protein L1 (COG0081): CKQ53_RS06250 (WP_085653052.1, 234 aa)
- RplB, Ribosomal protein L2 (COG0090): CKQ53_RS03555 (WP_026741342.1, 273 aa)
- RplC, Ribosomal protein L3 (COG0087): CKQ53_RS03570 (WP_094118863.1, 209 aa)
- RplD, Ribosomal protein L4 (COG0088): CKQ53_RS03565 (WP_026741340.1, 201 aa)
- RplE, Ribosomal protein L5 (COG0094): CKQ53_RS03510 (WP_026741349.1, 179 aa)
- RplF, Ribosomal protein L6P/L9E (COG0097): CKQ53_RS03495 (WP_085653244.1, 177 aa)
- RplI, Ribosomal protein L9 (COG0359): CKQ53_RS02025 (WP_085651130.1, 150 aa)
- RplJ, Ribosomal protein L10 (COG0244): CKQ53_RS06255 (WP_085653053.1, 165 aa)
- RplK, Ribosomal protein L11 (COG0080): CKQ53_RS06245 (WP_085653051.1, 142 aa)
- RplL, Ribosomal protein L7/L12 (COG0222): CKQ53_RS06260 (WP_026740922.1, 122 aa)
- RplM, Ribosomal protein L13 (COG0102): CKQ53_RS06745 (WP_026740709.1, 142 aa)
- RplN, Ribosomal protein L14 (COG0093): CKQ53_RS03520 (WP_026741347.1, 123 aa)
- RplO, Ribosomal protein L15 (COG0200): CKQ53_RS03475 (WP_026741355.1, 144 aa)
- RplP, Ribosomal protein L16/L10AE (COG0197): CKQ53_RS03535 (WP_026741345.1, 136 aa)
- RplQ, Ribosomal protein L17 (COG0203): CKQ53_RS03440 (WP_026741360.1, 129 aa)
- RplR, Ribosomal protein L18 (COG0256): CKQ53_RS03490 (WP_026741353.1, 117 aa)
- RplS, Ribosomal protein L19 (COG0335): CKQ53_RS01080 (WP_026739733.1, 115 aa)
- RplT, Ribosomal protein L20 (COG0292): CKQ53_RS14690 (WP_026739349.1, 118 aa)
- RplU, Ribosomal protein L21 (COG0261): CKQ53_RS07920 (WP_026739627.1, 103 aa)
- RplV, Ribosomal protein L22 (COG0091): CKQ53_RS03545 (WP_026741343.1, 110 aa)
- RplW, Ribosomal protein L23 (COG0089): CKQ53_RS03560 (WP_085653243.1, 100 aa)
- RplX, Ribosomal protein L24 (COG0198): CKQ53_RS03515 (WP_026741348.1, 104 aa)
- RplY, Ribosomal protein L25 (general stress protein Ctc) (COG1825): CKQ53_RS15775 (WP_085652907.1, 96 aa)
- RpmA, Ribosomal protein L27 (COG0211): CKQ53_RS07925 (WP_026739628.1, 85 aa)
- RpmB, Ribosomal protein L28 (COG0227): CKQ53_RS05895 (WP_026738455.1, 78 aa)
- RpmC, Ribosomal protein L29 (COG0255): CKQ53_RS03530 (WP_026741346.1, 63 aa)
- RpmD, Ribosomal protein L30/L7E (COG1841): CKQ53_RS03480 (WP_004846568.1, 59 aa)
- RpmE, Ribosomal protein L31 (COG0254): CKQ53_RS04420 (WP_026740894.1, 71 aa), CKQ53_RS09880 (WP_085652952.1, 83 aa)
- RpmF, Ribosomal protein L32 (COG0333): CKQ53_RS12285 (WP_026740382.1, 56 aa)
- RpmG, Ribosomal protein L33 (COG0267): CKQ53_RS05900 (WP_026738454.1, 55 aa)
- RpmH, Ribosomal protein L34 (COG0230): CKQ53_RS05400 (WP_085650663.1, 46 aa)
- RpmI, Ribosomal protein L35 (COG0291): CKQ53_RS14695 (WP_085653740.1, 65 aa)
- RpmJ, Ribosomal protein L36 (COG0257): CKQ53_RS03465 (WP_002227352.1, 38 aa), CKQ53_RS09875 (WP_085652951.1, 47 aa)
